Organism: Pseudoxanthomonas indica. Proteins placed by automatic annotation (unreviewed entries).

Member: glycerol-3-phosphate dehydrogenase [NAD(P)(+)] (EC 1.1.1.94); glycerol-3-phosphate dehydrogenase (NAD(+)) (EC 1.1.1.8). Genes: gpsA (SAMN06296058_1992, A0A1T5KUA3)
  sn-glycerol 3-phosphate + NAD(+) = dihydroxyacetone phosphate + NADH + H(+) [RHEA:11092]
  sn-glycerol 3-phosphate + NADP(+) = dihydroxyacetone phosphate + NADPH + H(+) [RHEA:11096]

Pathway: glycerophospholipid metabolism (membrane lipid metabolism) in Pseudoxanthomonas indica.
